4-methyl-5(β-hydroxyethyl)thiazole salvage (yeast)

Organism: Yersinia pestis CO92
Source: YPES214092Cyc 21.5 (computationally predicted pathway/genome database)

Identifier: PWY-7353
Synonyms: HET-salvage (yeast)
Pathway class: Thiamine Salvage
Evidence: computational

Reaction steps:
1. ATP + 4-methyl-5-(β-hydroxyethyl)thiazole => H+ + ADP + 4-methyl-5-(2-phosphonooxyethyl)thiazole (EC 2.7.1.50; THIAZOLSYN3-RXN)
   no enzyme is linked to this step in the database
2. 4-methyl-5-(2-phosphonooxyethyl)thiazole + 4-amino-2-methyl-5-diphosphomethylpyrimidine + H+ => thiamin phosphate + diphosphate (EC 2.5.1.3; THI-P-SYN-RXN)
   enzyme: thiamine-phosphate pyrophosphorylase, encoded by thiE (YPO3740)

Genes (1): thiE
